Hydrogen sulfide biosynthesis in Petrotoga halophila DSM 16923

Class: Sulfur metabolism. Proteins placed by automatic annotation (unreviewed entries).

Sub-pathway: sulfite from sulfate
Step 1 of 3: sulfate adenylyltransferase (EC 2.7.7.4). Genes: sat (AA81_12470, A0A2S5E9Q3), sat (AA81_04700, A0A2S5EIJ8)
  sulfate + ATP + H(+) = adenosine 5'-phosphosulfate + diphosphate [RHEA:18133]
Step 2 of 3: adenylyl-sulfate kinase (EC 2.7.1.25). Genes: cysC (AA81_12465, A0A2S5E9Q7), cysC (AA81_04695, A0A2S5EIZ1)
  adenosine 5'-phosphosulfate + ATP = 3'-phosphoadenylyl sulfate + ADP + H(+) [RHEA:24152]
